AGORA2 Cloacibacillus evryensis DSM 19522: Exchange/demand reaction
Organism: Cloacibacillus evryensis DSM 19522
123 reactions and 101 genes.

1. Demand for ATP, Cytosolic (DM_atp_c_)
   ATP + H2O → ADP + H+ + phosphate  (cytosol)

2. DNA replication (dreplication)
   → DNA replication  (cytosol)
   Genes: g.216301.CDS.2054 and g.216301.CDS.205 and g.216301.CDS.2499 and g.216301.CDS.1097 and g.216301.CDS.801 and unknown gene and g.216301.CDS.1293 and g.216301.CDS.2132 and (g.216301.CDS.1546 or g.216301.CDS.395) and unknown genes and g.216301.CDS.1870 and g.216301.CDS.1376 and unknown gene and g.216301.CDS.943 and g.216301.CDS.2900 and g.216301.CDS.2267 and g.216301.CDS.2695 and g.216301.CDS.1606 and g.216301.CDS.982 and g.216301.CDS.1085

3. Protein biosynthesis (pbiosynthesis)
   → Protein biosynthesis  (cytosol)
   Genes: g.216301.CDS.2590 and g.216301.CDS.972 and g.216301.CDS.1742 and g.216301.CDS.3030 and g.216301.CDS.1537 and g.216301.CDS.1748 and g.216301.CDS.1358 and g.216301.CDS.2475 and g.216301.CDS.1858 and g.216301.CDS.2129 and g.216301.CDS.1336 and g.216301.CDS.1125 and g.216301.CDS.3223 and g.216301.CDS.65 and g.216301.CDS.1599 and g.216301.CDS.1212 and g.216301.CDS.1886 and g.216301.CDS.2111 and g.216301.CDS.1051 and g.216301.CDS.1454 and g.216301.CDS.1295 and g.216301.CDS.1080 and g.216301.CDS.2879 and g.216301.CDS.1091 and g.216301.CDS.373 and g.216301.CDS.1659 and g.216301.CDS.1461 and g.216301.CDS.1702 and g.216301.CDS.1848 and g.216301.CDS.1917 and g.216301.CDS.939 and g.216301.CDS.956 and unknown gene and g.216301.CDS.1577 and g.216301.CDS.1170 and g.216301.CDS.1504 and g.216301.CDS.1668 and g.216301.CDS.1905 and g.216301.CDS.1431 and g.216301.CDS.3020 and g.216301.CDS.1836 and g.216301.CDS.1195 and g.216301.CDS.1331 and g.216301.CDS.1335 and g.216301.CDS.2098 and unknown gene and g.216301.CDS.2674 and g.216301.CDS.1780 and g.216301.CDS.1508 and g.216301.CDS.1986 and g.216301.CDS.2565 and g.216301.CDS.671 and g.216301.CDS.1904 and g.216301.CDS.2895 and g.216301.CDS.3161 and g.216301.CDS.3140 and g.216301.CDS.2546 and g.216301.CDS.1379 and g.216301.CDS.1957 and g.216301.CDS.1154 and g.216301.CDS.1037 and unknown gene and g.216301.CDS.1329 and g.216301.CDS.1642 and g.216301.CDS.2101 and g.216301.CDS.2387 and g.216301.CDS.1304 and g.216301.CDS.1149 and g.216301.CDS.1687 and g.216301.CDS.2898 and g.216301.CDS.1684 and g.216301.CDS.2716 and g.216301.CDS.945 and g.216301.CDS.969 and g.216301.CDS.1213 and g.216301.CDS.1419 and g.216301.CDS.3077

4. RNA transcription (rtranscription)
   → RNA transcription  (cytosol)
   Genes: unknown gene and g.216301.CDS.1259 and g.216301.CDS.1451 and g.216301.CDS.3093 and g.216301.CDS.2555 and unknown gene and g.216301.CDS.947 and unknown gene and g.216301.CDS.1298 and g.216301.CDS.1895 and g.216301.CDS.2619 and g.216301.CDS.1778 and unknown gene

Boundary reactions, cytosol, leaves the system: Biotin; L-homocysteine; KDO(2)-lipid IV(A) with laurate.

Boundary reactions, cytosol, both ways: 4,5-dihydroxy-2,3-pentanedione; Produced biomass.

Boundary reactions, extracellular space, both ways: 1,5-Diaminopentane; 2-Dehydro-3-deoxy-D-gluconate; 3-methyl-2-oxopentanoate; 4-Aminobutanoate; 4-Aminobenzoate; L-cysteate(1-); Acetoacetate; Acetaldehyde; Adenosylcobalamin; L-alanine; L-alanyl-L-aspartate; L-alanyl-L-glutamine; L-alanyl-L-glutamate; L-alanylglycine; L-alanyl-L-histidine; L-alanyl-L-leucine; L-alanyl-L-threonine; L-arginine; Arsenobetaine; L-asparagine; Biotin; Butyrate; butanesulfonate; benzoate; Benzamide; calcium(2+); Cob(I)alamin; Cob(II)alamin; Cadmium; L-cysteinylglycine; Citrate; Chloride; Carbon dioxide; Co2+; chromate; Cu2+; 2-deoxy-D-ribose; Ethanolamine; ethanesulfonate; Ethanol; Fe2+; Fe3+; Folate; Formate; Fumarate; L-glutamate; Glycine; Glycyl-L-asparagine; Glycyl-L-aspartate; glycine betaine; Gly-Cys; Glycyl-L-glutamine; Glycyl-L-glutamate; Glycylleucine; Glycyl-L-methionine; Glycylphenylalanine; Glycylproline; Glycyl-L-tyrosine; Guanine; proton; Water; Hexadecanoate (n-C16:0); hexanesulfonate; Hg2+; L-histidine; Hypoxanthine; L-isoleucine; Isethionic acid; potassium; L-lactate; L-leucine; L-lysine; D-Methionine; L-methionine; L-methionyl-L-alanine; L-Methionine Sulfoxide; magnesium; Mn2+; 3-(n-Morpholino)Propanesulfonic Acid; Menaquinone 7; methanesulfonate; Sodium; Nicotinate; Ammonium; Nitrate; O2; octadecanoate (n-C18:0); Ornithine; Lead; L-phenylalanine; Protoheme; hydrogenphosphate; (R)-Pantothenate; Diphosphate; L-proline; Putrescine; Pyridoxamine; Pyridoxal; Pyridoxine; D-ribose; L-serine; Siroheme; sulfate; Spermidine; Succinate; sulfoacetate; Taurine; Thiamin; L-tryptophan; tetradecanoate (n-C14:0); L-tyrosine; L-valine; Xanthine; Zinc.